Protein biosynthesis > ribosome biogenesis > small ribosomal subunit (SSU) > SSU proteome > component RPS26
Elaeis guineensis, MapMan bin assignment (PLAZA 5.0)

Identifier: 17.1.3.1.27
Parent bin: Protein biosynthesis > ribosome biogenesis > small ribosomal subunit (SSU) > SSU proteome

Genes assigned to this bin (5):
p5.00_sc00003_p0300, p5.00_sc00003_p0301, p5.00_sc00015_p0033, p5.00_sc00033_p0009, p5.00_sc00121_p0065
